MapMan bin: RNA biosynthesis > RNA polymerase II-dependent transcription > transcription co-activation > MEDIATOR complex > regulatory kinase module > component MED12
Species: Sequoiadendron giganteum
Database: MapMan bin assignment (PLAZA 5.0)
Identifier: 15.3.4.4.4.1
Parent bin: RNA biosynthesis > RNA polymerase II-dependent transcription > transcription co-activation > MEDIATOR complex > regulatory kinase module

Genes assigned to this bin (1):
- SEGI_03490
